A KEGG organism pathway
Organism: Novilysobacter avium (Prokaryotes > Bacteria > other Gammaproteobacteria > Novilysobacter)
Genes are placed on KEGG's reference pathway by orthology. The organism may not use every step.

Genes
  mutS (INQ42_04395): DNA mismatch repair protein MutS [K03555]
  mutL (INQ42_08135): DNA mismatch repair endonuclease MutL [K03572]
  uvrD (INQ42_00705): DNA helicase II [K03657; EC 5.6.2.4]
  sbcB (INQ42_07260): exodeoxyribonuclease I [K01141; EC 3.1.11.1]
  INQ42_08240: exodeoxyribonuclease VII large subunit [K03601; EC 3.1.11.6]
  INQ42_08890: exodeoxyribonuclease VII small subunit [K03602; EC 3.1.11.6]
  recJ (INQ42_07060): single-stranded-DNA-specific exonuclease RecJ [K07462; EC 3.1.-.-]
  ssb (INQ42_04195): single-stranded DNA-binding protein [K03111]
  dnaE (INQ42_08870): DNA polymerase III subunit alpha [K02337; EC 2.7.7.7]
  dnaN (INQ42_00010): DNA polymerase III subunit beta [K02338; EC 2.7.7.7]
  dnaX (INQ42_09245): DNA polymerase III subunit gamma/tau [K02343; EC 2.7.7.7]
  INQ42_08960: DNA polymerase III subunit delta [K02340; EC 2.7.7.7]
  INQ42_09135: DNA polymerase III subunit delta' [K02341; EC 2.7.7.7]
  dnaQ (INQ42_09290): DNA polymerase III subunit epsilon [K02342; EC 2.7.7.7]
  INQ42_12665: hypothetical protein [K02342; EC 2.7.7.7]
  INQ42_02200: DNA polymerase III subunit chi [K02339; EC 2.7.7.7]
  ligA (INQ42_07505): NAD-dependent DNA ligase LigA [K01972; EC 6.5.1.2]

Name of this pathway: Mismatch repair - Novilysobacter avium
KEGG pathway lavi03430
Class: Genetic Information Processing > Replication and repair

DNA mismatch repair (MMR) is a highly conserved biological pathway that plays a key role in maintaining genomic stability. MMR corrects DNA mismatches generated during DNA replication, thereby preventing mutations from becoming permanent in dividing cells. MMR also suppresses homologous recombination and was recently shown to play a role in DNA damage signaling. Defects in MMR are associated with genome-wide instability, predisposition to certain types of cancer including HNPCC, resistance to certain chemotherapeutic agents, and abnormalities in meiosis and sterility in mammalian systems. The Escherichia coli MMR pathway has been extensively studied and is well characterized. In E. coli, the mismatch-activated MutS-MutL-ATP complex licenses MutH to incise the nearest unmethylated GATC sequence. UvrD and an exonuclease generate a gap. This gap is filled by pol III and DNA ligase. The GATC sites are then methylated by Dam. Several human MMR proteins have been identified based on their homology to E. coli MMR proteins. These include human homologs of MutS and MutL. Although E. coli MutS and MutL proteins are homodimers, human MutS and MutL homologs are heterodimers. The role of hemimethylated dGATC sites as a signal for strand discrimination is not conserved from E. coli to human. Human MMR is presumed to be nick-directed in vivo, and is thought to discriminate daughter and template strands using a strand-specific nick.
